Viral life cycle - HIV-1 - Polynucleobacter asymbioticus
KEGG pathway pnu03250
Organism: Polynucleobacter asymbioticus (Prokaryotes > Bacteria > Betaproteobacteria > Polynucleobacter)
Genes are placed on KEGG's reference pathway by orthology. The organism may not use every step.
Class: Genetic Information Processing > Information processing in viruses

[Genes]
* Pnuc_0746: peptidyl-prolyl cis-trans isomerase A (cyclophilin A) [K03767; EC 5.2.1.8]
